Organism: Miscanthus sinensis
Source: MapMan bin assignment (PLAZA 5.0)

Genes assigned to this bin (6):
Misin05G400100 Misin17G120100 Misin06G370600 Misin05G403100 Misin06G409700 Misin16G120900

MapMan bin: Protein modification > phosphorylation > TKL protein kinase superfamily > RLCK-IX receptor-like protein kinase families > receptor-like protein kinase (RLCK-IXa)
Identifier: 18.4.1.39.1
Parent bin: Protein modification > phosphorylation > TKL protein kinase superfamily > RLCK-IX receptor-like protein kinase families
